Murein Recycling in Sediminimonas qiaohouensis DSM 21189
Subsystem of EMBL GEMs Sediminimonas qiaohouensis DSM 21189, a genome-scale metabolic model of Sediminimonas qiaohouensis DSM 21189. It holds 15 reactions and 15 genes.
The model file names no subsystems; reactions are grouped by the subsystem or pathway that their identifiers have in BiGG, VMH, KEGG or MetaCyc, so a group may be only a fragment of its pathway.

1. Murein D,D-endopeptidase (murein5px4p) (periplasm)
   H2O + Two disacharide linked murein units, pentapeptide crosslinked tetrapeptide (A2pm->D-ala) (middle of chain) → Two linked disacharide pentapeptide and tetrapeptide murein units (uncrosslinked, middle of chain)  (periplasm)
   Genes: WP_026759074.1 or WP_037374072.1

2. Murein D,D-endopeptidase (murein4px4px4p) (periplasm)
   H2O + Three disacharide linked murein units (tetrapeptide crosslinked tetrapeptide (A2pm->D-ala) & tetrapeptide corsslinked tetrapeptide (A2pm->D-ala)) (middle of chain) → Three disacharide linked murein units (tetrapeptide crosslinked tetrapeptide (A2pm->D-ala), one uncrosslinked tetrapaptide) (middle of chain)  (periplasm)
   Genes: WP_026759074.1 or WP_037374072.1

3. Murein lytic transglycosylase (murein4px4p4p) (periplasm)
   Three disacharide linked murein units (tetrapeptide crosslinked tetrapeptide (A2pm->D-ala), one uncrosslinked tetrapaptide) (middle of chain) → N-Acetyl-D-glucosamine(anhydrous)N-Acetylmuramyl-tetrapeptide + Two disacharide linked murein units, tetrapeptide corsslinked tetrapeptide (A2pm->D-ala) (middle of chain)  (periplasm)
   Genes: WP_026756869.1 or WP_026758014.1 or WP_084627307.1 or WP_084627415.1

4. N-Acetyl-D-glucosamine(anhydrous)N-Acetylmuramyl-tetrapeptide amidase (periplasm)
   N-Acetyl-D-glucosamine(anhydrous)N-Acetylmuramyl-tetrapeptide + H2O → L-alanine-D-glutamate-meso-2,6-diaminoheptanedioate-D-alanine + N-Acetyl-D-glucosamine(anhydrous)N-Acetylmuramic acid  (periplasm)
   Genes: WP_026757386.1 or WP_084627319.1

5. Murein D,D-endopeptidase (murein4px4p) (periplasm)
   H2O + Two disacharide linked murein units, tetrapeptide corsslinked tetrapeptide (A2pm->D-ala) (middle of chain) → Two linked disacharide tetrapeptide murein units (uncrosslinked, middle of chain)  (periplasm)
   Genes: WP_026759074.1 or WP_037374072.1

6. Murein lytic transglycosylase (murein4p4p) (periplasm)
   Two linked disacharide tetrapeptide murein units (uncrosslinked, middle of chain) → 2 N-Acetyl-D-glucosamine(anhydrous)N-Acetylmuramyl-tetrapeptide  (periplasm)
   Genes: WP_026756869.1 or WP_026758014.1 or WP_084627307.1 or WP_084627415.1

7. Murein L,D-endopeptidase (murein3px3p) (periplasm)
   H2O + Two disacharide linked murein units, tripeptide crosslinked tripeptide (A2pm->A2pm) (middle of chain) → Two linked disacharide tripeptide murein units (uncrosslinked, middle of chain)  (periplasm)
   Genes: WP_026756589.1 or WP_026756876.1 or WP_026756877.1 or WP_026757387.1 or WP_026758206.1 or WP_026758805.1

8. Murein lytic transglycosylase (murein3p3p) (periplasm)
   Two linked disacharide tripeptide murein units (uncrosslinked, middle of chain) → 2 N-Acetyl-D-glucosamine(anhydrous)N-Acetylmuramyl-tripeptide  (periplasm)
   Genes: WP_026756869.1 or WP_026758014.1 or WP_084627307.1 or WP_084627415.1

9. N-Acetyl-D-glucosamine(anhydrous)N-Acetylmuramyl-tripeptide amidase (periplasm)
   N-Acetyl-D-glucosamine(anhydrous)N-Acetylmuramyl-tripeptide + H2O → L-alanine-D-glutamate-meso-2,6-diaminoheptanedioate + N-Acetyl-D-glucosamine(anhydrous)N-Acetylmuramic acid  (periplasm)
   Genes: WP_026757386.1 or WP_084627319.1

10. Tripeptide (LalaDgluMdap) transport via ABC system (periplasm)
   ATP [cytosol] + H2O [cytosol] + L-alanine-D-glutamate-meso-2,6-diaminoheptanedioate [periplasm] → L-alanine-D-glutamate-meso-2,6-diaminoheptanedioate [cytosol] + ADP [cytosol] + H+ [cytosol] + Phosphate [cytosol]

11. L-alanyl-gamma-D-glutamyl-meso-diaminopimelate hydrolase
   L-alanine-D-glutamate-meso-2,6-diaminoheptanedioate + H2O → Meso-2,6-Diaminoheptanedioate + L-alanine-D-glutamate  (cytosol)

12. L-alanyl-gamma-glutamate epimerase, EC 5.1.1.20
   L-alanine-D-glutamate ⇌ L-alanine-L-glutamate  (cytosol)
   Genes: WP_026757721.1

13. L-alanyl-gamma-L-glutamate peptidase, EC 3.4.13.18
   L-alanine-L-glutamate + H2O → L-Alanine + L-Glutamate  (cytosol)

14. Murein L,D-endopeptidase (murein5px3p) (periplasm)
   H2O + Two disacharide linked murein units, pentapeptide corsslinked tripeptide (A2pm->A2pm) (middle of chain) → Two linked disacharide pentapeptide and tripeptide murein units (uncrosslinked, middle of chain)  (periplasm)
   Genes: WP_026756589.1 or WP_026756876.1 or WP_026756877.1 or WP_026757387.1 or WP_026758206.1 or WP_026758805.1

15. Murein lytic transglycosylase (murein4p3p) (periplasm)
   Two linked disacharide tetrapeptide and tripeptide murein units (uncrosslinked, middle of chain) → N-Acetyl-D-glucosamine(anhydrous)N-Acetylmuramyl-tripeptide + N-Acetyl-D-glucosamine(anhydrous)N-Acetylmuramyl-tetrapeptide  (periplasm)
   Genes: WP_026756869.1 or WP_026758014.1 or WP_084627307.1 or WP_084627415.1

Genes: WP_026757386.1, WP_084627319.1, WP_026757721.1, WP_026759074.1, WP_037374072.1, WP_026756589.1, WP_026756876.1, WP_026756877.1, WP_026757387.1, WP_026758206.1, WP_026758805.1, WP_026756869.1, WP_026758014.1, WP_084627307.1, WP_084627415.1